Organism: Chitinophaga rupis. Proteins placed by automatic annotation (unreviewed entries).

Member: UDP-3-O-(3-hydroxymyristoyl)glucosamine N-acyltransferase (EC 2.3.1.191). Genes: lpxD (SAMN04488505_111148, A0A1H8HSF4)
  a UDP-3-O-[(3R)-3-hydroxyacyl]-alpha-D-glucosamine + a (3R)-hydroxyacyl-[ACP] = a UDP-2-N,3-O-bis[(3R)-3-hydroxyacyl]-alpha-D-glucosamine + holo-[ACP] + H(+) [RHEA:53836]

Pathway: LPS lipid A biosynthesis (bacterial outer membrane biogenesis) in Chitinophaga rupis.
